Organism: Pelecanus crispus. Proteins placed by automatic annotation (unreviewed entries).

Sub-pathway: GMP from XMP (L-Gln route)
Step 1 of 1: GMP synthase (glutamine-hydrolyzing) (EC 6.3.5.2). Genes: N334_06100 (A0A091SRR0)
  XMP + L-glutamine + ATP + H2O = GMP + L-glutamate + AMP + diphosphate + 2 H(+) [RHEA:11680]

Pathway: GMP biosynthesis (purine metabolism) in Pelecanus crispus.
